Prupe.1G283500 targets
Prunus persica, PlantRegMap

Method: promoter motif matches that lie in conserved elements or pass the FunTFBS conservation filter

Targets with a functional binding site (FunTFBS) (5):
Prupe.3G152900, Prupe.3G257600, Prupe.6G287400, Prupe.7G092500, Prupe.8G060300

Targets with a motif in a conserved element (28):
Prupe.1G078400 Prupe.1G328600 Prupe.1G366300 Prupe.1G366400 Prupe.2G232900 Prupe.2G316700 Prupe.2G316800 Prupe.3G108600 Prupe.3G228300 Prupe.4G006300 Prupe.4G051400 Prupe.4G081100 Prupe.5G031800 Prupe.5G095600 Prupe.5G183300 Prupe.5G198700 Prupe.5G223900 Prupe.5G239600 Prupe.6G068800 Prupe.6G078500 Prupe.6G210600 Prupe.6G250300 Prupe.6G302700 Prupe.7G138100 Prupe.7G146700
Prupe.7G237900 Prupe.8G150200 Prupe.8G195000
